Pathway: Ribosome - Gemella haemolysans
KEGG pathway gha03010
Organism: Gemella haemolysans (Prokaryotes > Bacteria > Bacilli > Gemella)
Derived from the reference map by orthology, which does not show that the pathway is active here.
Only part of this genome's gene assignments is listed here.
Class: Genetic Information Processing > Translation

## Genes
rplA (NCTC10459_00711): large subunit ribosomal protein L1 [K02863]
rplJ (NCTC10459_01096): large subunit ribosomal protein L10 [K02864]
rplK (NCTC10459_00712): large subunit ribosomal protein L11 [K02867]
rplM (NCTC10459_00758): large subunit ribosomal protein L13 [K02871]
rplN (NCTC10459_01623): large subunit ribosomal protein L14 [K02874]
rplO (NCTC10459_01614): large subunit ribosomal protein L15 [K02876]
rplP (NCTC10459_01626): large subunit ribosomal protein L16 [K02878]
rplQ (NCTC10459_01606): large subunit ribosomal protein L17 [K02879]
rplR (NCTC10459_01617): large subunit ribosomal protein L18 [K02881]
rplS (NCTC10459_01487): large subunit ribosomal protein L19 [K02884]
rplB (NCTC10459_01630): 50S ribosomal protein L2 [K02886]
rplT (NCTC10459_01088): large subunit ribosomal protein L20 [K02887]
rplU (NCTC10459_01222): large subunit ribosomal protein L21 [K02888]
rplV (NCTC10459_01628): large subunit ribosomal protein L22 [K02890]
rplW (NCTC10459_01631): large subunit ribosomal protein L23 [K02892]
rplX (NCTC10459_01622): large subunit ribosomal protein L24 [K02895]
rpmA (NCTC10459_01220): large subunit ribosomal protein L27 [K02899]
rpmB (NCTC10459_00879): large subunit ribosomal protein L28 [K02902]
rpmC (NCTC10459_01625): large subunit ribosomal protein L29 [K02904]
rplC (NCTC10459_01633): large subunit ribosomal protein L3 [K02906]
rpmD (NCTC10459_01615): large subunit ribosomal protein L30 [K02907]
rpmE2 (NCTC10459_00843): large subunit ribosomal protein L31 [K02909]
rpmF (NCTC10459_00327): large subunit ribosomal protein L32 [K02911]
rpmG2 (NCTC10459_01296): large subunit ribosomal protein L33 [K02913]
rpmH (NCTC10459_01774): large subunit ribosomal protein L34 [K02914]
rpmI (NCTC10459_01089): large subunit ribosomal protein L35 [K02916]
rpmJ (NCTC10459_01610): large subunit ribosomal protein L36 [K02919]
rplD (NCTC10459_01632): large subunit ribosomal protein L4 [K02926]
rplE (NCTC10459_01621): large subunit ribosomal protein L5 [K02931]
rplF (NCTC10459_01618): large subunit ribosomal protein L6 [K02933]
rplL (NCTC10459_01095): large subunit ribosomal protein L7/L12 [K02935]
rplI (NCTC10459_01551): large subunit ribosomal protein L9 [K02939]
rpsA (NCTC10459_00750): small subunit ribosomal protein S1 [K02945]
rpsJ (NCTC10459_01634): small subunit ribosomal protein S10 [K02946]
rpsK (NCTC10459_01608): small subunit ribosomal protein S11 [K02948]
rpsL (NCTC10459_00588): small subunit ribosomal protein S12 [K02950]
rpsM (NCTC10459_01609): small subunit ribosomal protein S13 [K02952]
rpsN2 (NCTC10459_01620): small subunit ribosomal protein S14 [K02954]
rpsO (NCTC10459_01136): small subunit ribosomal protein S15 [K02956]
rpsP (NCTC10459_00839): small subunit ribosomal protein S16 [K02959]
rpsQ (NCTC10459_01624): small subunit ribosomal protein S17 [K02961]
rpsR (NCTC10459_01565): small subunit ribosomal protein S18 [K02963]
rpsS (NCTC10459_01629): small subunit ribosomal protein S19 [K02965]
rpsB (NCTC10459_00948): small subunit ribosomal protein S2 [K02967]
rpsT (NCTC10459_01100): small subunit ribosomal protein S20 [K02968]
rpsU (NCTC10459_00257): small subunit ribosomal protein S21 [K02970]
rpsC (NCTC10459_01627): small subunit ribosomal protein S3 [K02982]
rpsD (NCTC10459_00772): small subunit ribosomal protein S4 [K02986]
rpsE (NCTC10459_01616): small subunit ribosomal protein S5 [K02988]
rpsF (NCTC10459_01567): small subunit ribosomal protein S6 [K02990]
rpsG (NCTC10459_00589): small subunit ribosomal protein S7 [K02992]
rpsH (NCTC10459_01619): small subunit ribosomal protein S8 [K02994]
rpsI (NCTC10459_00759): small subunit ribosomal protein S9 [K02996]
